# Cutin, suberine and wax biosynthesis - Mycolicibacterium neoaurum NRRL B-3805
KEGG pathway myn00073
Organism: Mycolicibacterium neoaurum NRRL B-3805 (Prokaryotes > Bacteria > Actinomycetota > Mycolicibacterium)
The steps and any description are KEGG's general ones. This genome's genes are matched to them by orthology.
Class: Metabolism > Lipid metabolism

## Reactions
* Long-chain acyl-CoA + Primary alcohol => Wax ester. Long-chain acyl-CoA + Long-chain alcohol <=> CoA + Wax ester (R13459, EC 2.3.1.75). Catalysed by wax synthase / diacylglycerol O-acyltransferase: MyAD_02800, MyAD_05125, MyAD_08395, MyAD_14990, MyAD_17800, MyAD_19265, MyAD_23570.
* Long-chain acyl-CoA => Long-chain alcohol. Long-chain acyl-CoA + 2 NADPH + 2 H+ <=> Long-chain alcohol + 2 NADP+ + CoA (R10104, EC 1.2.1.84). Catalysed by alcohol-forming fatty acyl-CoA reductase: MyAD_07455.
